Menaquinone biosynthesis in Halovivax ruber XH-70

Genome GCF_000328525.1 (Euryarchaeota); 7 of 12 orthologous groups present.

- MenF, Isochorismate synthase (COG1169; EC 5.4.4.2): HALRU_RS06490 (WP_015300604.1, 450 aa)
- MenD, 2-succinyl-5-enolpyruvyl-6-hydroxy-3-cyclohexene-1-carboxylate synthase (COG1165; EC 2.2.1.9): HALRU_RS06485 (WP_015300603.1, 600 aa)
- MenH, 2-succinyl-6-hydroxy-2,4-cyclohexadiene-1-carboxylate synthase (COG0596; EC 4.2.99.20): HALRU_RS01120 (WP_015299576.1, 317 aa), HALRU_RS01755 (WP_015299704.1, 291 aa), HALRU_RS03055 (WP_015299940.1, 265 aa), HALRU_RS08565 (WP_015300998.1, 264 aa), HALRU_RS10035 (WP_015301272.1, 272 aa), HALRU_RS12210 (WP_015301699.1, 259 aa)
- MenE/FadK, O-succinylbenzoic acid-CoA ligase (COG0318; EC 6.2.1.26): HALRU_RS06460 (WP_015300598.1, 509 aa), HALRU_RS10030 (WP_015301271.1, 515 aa), HALRU_RS10770 (WP_015301418.1, 550 aa), HALRU_RS12215 (WP_245547745.1, 432 aa)
- MenB, 1,4-dihydroxy-2-naphthoyl-CoA synthase (COG0447; EC 4.1.3.36): HALRU_RS06475 (WP_015300601.1, 295 aa)
- FadM, 1,4-dihydroxy-2-naphthoyl-CoA hydrolase (COG0824; EC 3.1.2.28): HALRU_RS09740 (WP_015301214.1, 155 aa)
- MenA, 1,4-dihydroxy-2-naphthoate polyprenyltransferase (COG1575; EC 2.5.1.74): HALRU_RS06470 (WP_015300600.1, 311 aa), HALRU_RS08730 (WP_015301030.1, 286 aa)
Not found in this genome: MenC (COG1441), MqnA (COG1427), Add (COG1816), MtnN (COG0775), MqnD (COG2107)
